Tricarboxylic acid cycle in Rhodoferax fermentans

Class: Carbohydrate metabolism. Proteins placed by automatic annotation (unreviewed entries).

Sub-pathway: isocitrate from oxaloacetate
Step 1 of 2: citrate synthase (unknown stereospecificity) (EC 2.3.3.16); citrate (Si)-synthase (EC 2.3.3.1). Genes: RF819_05510 (A0A1T1AQG9)
  oxaloacetate + acetyl-CoA + H2O = citrate + CoA + H(+) [RHEA:16845]
Step 2 of 2: aconitate hydratase (EC 4.2.1.3); 2-methylisocitrate dehydratase (EC 4.2.1.99). Genes: RF819_05460 (A0A1T1AQ56)
  citrate = D-threo-isocitrate [RHEA:10336]
  (2S,3R)-3-hydroxybutane-1,2,3-tricarboxylate = 2-methyl-cis-aconitate + H2O [RHEA:17941]

Sub-pathway: succinate from succinyl-CoA (ligase route)
Step 1 of 1: succinate--CoA ligase (ADP-forming) (EC 6.2.1.5); succinate--CoA ligase (GDP-forming) (EC 6.2.1.4). Genes: sucD (RF819_10040, A0A1T1ASD6), sucC (RF819_10035, A0A1T1ASQ6)
  succinate + ATP + CoA = succinyl-CoA + ADP + phosphate [RHEA:17661]
  GTP + succinate + CoA = succinyl-CoA + GDP + phosphate [RHEA:22120]

Sub-pathway: fumarate from succinate (eukaryal route)
Step 1 of 1: succinate dehydrogenase (EC 1.3.5.1). Genes: RF819_05495 (A0A1T1AQ75)
  a quinone + succinate = fumarate + a quinol [RHEA:40523]

Not placed at a step:
Other members. Genes: RF819_05490 (O83000)
